Pyridoxal 5'-phosphate biosynthesis in Mycobacterium simiae

Class: Cofactor biosynthesis. Proteins placed by automatic annotation (unreviewed entries).

Member: pyridoxal 5'-phosphate synthase (glutamine hydrolyzing) (EC 4.3.3.6). Genes: pdxS (B5M45_21580, A0A1X0XW97), pdxS (F0Q45_24025, A0A5B1BDI0)
  aldehydo-D-ribose 5-phosphate + D-glyceraldehyde 3-phosphate + L-glutamine = pyridoxal 5'-phosphate + L-glutamate + phosphate + 3 H2O + H(+) [RHEA:31507]
Member: pyridoxal 5'-phosphate synthase (glutamine hydrolyzing) (EC 4.3.3.6); glutaminase (EC 3.5.1.2). Genes: pdxT (B5M45_21570, A0A1X0XWD4), pdxT (F0Q45_24015, A0A5B1BAP4)
  aldehydo-D-ribose 5-phosphate + D-glyceraldehyde 3-phosphate + L-glutamine = pyridoxal 5'-phosphate + L-glutamate + phosphate + 3 H2O + H(+) [RHEA:31507]
  L-glutamine + H2O = L-glutamate + NH4(+) [RHEA:15889]
